L-threonine biosynthesis in Thermoflavifilum thermophilum

Class: Amino-acid biosynthesis. Proteins placed by automatic annotation (unreviewed entries).

Sub-pathway: L-threonine from L-aspartate
Step 1 of 5: aspartate kinase (EC 2.7.2.4). Genes: SAMN05660895_2060 (A0A1I7NJA9), SAMN05660895_2165 (A0A1I7NKG3)
  L-aspartate + ATP = 4-phospho-L-aspartate + ADP [RHEA:23776]
Step 1 of 5: aspartate kinase (EC 2.7.2.4); homoserine dehydrogenase (EC 1.1.1.3). Genes: SAMN05660895_2336 (A0A1I7NMJ1)
  L-aspartate + ATP = 4-phospho-L-aspartate + ADP [RHEA:23776]
  L-homoserine + NAD(+) = L-aspartate 4-semialdehyde + NADH + H(+) [RHEA:15757]
  L-homoserine + NADP(+) = L-aspartate 4-semialdehyde + NADPH + H(+) [RHEA:15761]
Step 2 of 5: aspartate-semialdehyde dehydrogenase (EC 1.2.1.11). Genes: asd (SAMN05660895_1100, A0A1I7NA28)
  L-aspartate 4-semialdehyde + phosphate + NADP(+) = 4-phospho-L-aspartate + NADPH + H(+) [RHEA:24284]
Step 4 of 5: homoserine kinase (EC 2.7.1.39). Genes: thrB (SAMN05660895_2337, A0A1I7NMQ0)
  L-homoserine + ATP = O-phospho-L-homoserine + ADP + H(+) [RHEA:13985]
Step 5 of 5: threonine synthase (EC 4.2.3.1). Genes: SAMN05660895_2338 (A0A1I7NMF5)
  O-phospho-L-homoserine + H2O = L-threonine + phosphate [RHEA:10840]
